Riboflavin/FAD biosynthesis in Youhaiella tibetensis fig4

Genome GCF_008000755.1 (Alphaproteobacteria); 2 of 12 orthologous groups present.

- ArfB, 2-amino-5-formylamino-6-ribosylaminopyrimidin-4-one 5'-monophosphate deformylase (COG1402; EC 3.5.1.102): FNA67_RS05105 (WP_147655291.1, 262 aa), FNA67_RS21335 (WP_210246410.1, 249 aa)
  2-amino-5-formylamino-6-(5-phospho-D-ribosylamino)pyrimidin-4(3H)-one + H2O = 2,5-diamino-6-(1-D-ribosylamino)pyrimidin-4(3H)-one 5'-phosphate + formate + H(+)
- RibF1, FAD synthase (COG0196; EC 2.7.7.2): FNA67_RS04755 (WP_049707820.1, 324 aa), FNA67_RS04940 (WP_210246438.1, 138 aa)
  FMN + ATP + H(+) = FAD + diphosphate
Not found in this genome: ribA (COG0807), gch3 (COG2429), RibD1 (COG0117), RibD2 (COG1985), RibB (COG0108), RibE (COG0054), RibC (COG0307), RibCA (COG1731), RifK (COG1339), RibL (COG0615)
